Regulon: Vradi11g11130 targets
Species: Vigna radiata
Database: PlantRegMap
Method: promoter motif matches that lie in conserved elements or pass the FunTFBS conservation filter

Targets with a functional binding site (FunTFBS) (11):
Vradi07g20180 Vradi10g10820 Vradi07g24000 Vradi02g00720 Vradi0122s00370 Vradi09g05300 Vradi09g08330 Vradi07g20170 Vradi05g02570 Vradi11g11130 Vradi07g13510

Targets with a motif in a conserved element (19):
Vradi04g03840, Vradi11g09640, Vradi01g04560, Vradi10g07560, Vradi0154s00210, Vradi08g23180, Vradi07g25460, Vradi07g09880, Vradi03g00140, Vradi01g02830, Vradi10g07390, Vradi03g03190, Vradi0083s01340, Vradi01g08910, Vradi01g05120, Vradi01g06390, Vradi03g05610, Vradi11g07610, Vradi02g07610
